Organism: Bifidobacterium italicum. Proteins placed by automatic annotation (unreviewed entries).

Sub-pathway: GMP from XMP (L-Gln route)
Step 1 of 1: GMP synthase (glutamine-hydrolyzing) (EC 6.3.5.2). Genes: guaA (B1400_0759, A0A2A2EKU6)
  XMP + L-glutamine + ATP + H2O = GMP + L-glutamate + AMP + diphosphate + 2 H(+) [RHEA:11680]

Pathway: GMP biosynthesis (purine metabolism) in Bifidobacterium italicum.
